Pathway: Polyketide sugar unit biosynthesis - Denitratisoma sp. DHT3
KEGG pathway deni00523
Organism: Denitratisoma sp. DHT3 (Prokaryotes > Bacteria > Betaproteobacteria > Denitratisoma)
Projected from a reference pathway through KEGG orthologs, so not all of it need apply to this organism.
Only part of this genome's gene assignments is listed here.
Class: Metabolism > Metabolism of terpenoids and polyketides

dTDP-L-Rha biosynthesis, Glc-1P => dTDP-L-Rha (module M00793, complete in this genome)
(1) D-Glucose 1-phosphate => dTDP-glucose. dTTP + D-Glucose 1-phosphate <=> Diphosphate + dTDP-glucose (R02328, EC 2.7.7.24). Catalysed by glucose-1-phosphate thymidylyltransferase: rfbA (B9N43_07760).
(2) dTDP-glucose => dTDP-4-oxo-6-deoxy-D-glucose. dTDP-glucose <=> dTDP-4-oxo-6-deoxy-D-glucose + H2O (R06513, EC 4.2.1.46). Catalysed by dTDP-glucose 4,6-dehydratase: rfbB (B9N43_07765).
(3) dTDP-4-oxo-6-deoxy-D-glucose <=> dTDP-4-dehydro-beta-L-rhamnose (R06514, EC 5.1.3.13). Catalysed by dTDP-4-dehydrorhamnose 3,5-epimerase: rfbC (B9N43_07755).
(4) dTDP-4-dehydro-beta-L-rhamnose => dTDP-L-rhamnose. dTDP-L-rhamnose + NADP+ <=> dTDP-4-dehydro-beta-L-rhamnose + NADPH + H+ (R02777, EC 1.1.1.133). Catalysed by dTDP-4-dehydrorhamnose reductase: rfbD (B9N43_07750).

Modules complete in this genome
- dTDP-L-Rha biosynthesis, Glc-1P => dTDP-L-Rha (M00793)
